Organism: Zoysia japonica ssp. nagirizaki
Source: MapMan bin assignment (PLAZA 5.0)

Genes assigned to this bin (1):
- Zjn_sc00013.1.g10480.1.am.mkhc

MapMan bin: Protein translocation > nucleus > nucleocytoplasmic transport > cargo receptor activities > export karyopherin (XPO1)
Identifier: 23.5.1.2.9
Parent bin: Protein translocation > nucleus > nucleocytoplasmic transport > cargo receptor activities
